Organism: Reinekea marinisedimentorum. Proteins placed by automatic annotation (unreviewed entries).

Sub-pathway: IMP from 5-formamido-1-(5-phospho-D-ribosyl)imidazole-4-carboxamide
Step 1 of 1: IMP cyclohydrolase (EC 3.5.4.10); phosphoribosylaminoimidazolecarboxamide formyltransferase (EC 2.1.2.3). Genes: purH (BCF53_105172, A0A4R3I6L2)
  IMP + H2O = 5-formamido-1-(5-phospho-D-ribosyl)imidazole-4-carboxamide [RHEA:18445]
  (6R)-10-formyltetrahydrofolate + 5-amino-1-(5-phospho-beta-D-ribosyl)imidazole-4-carboxamide = 5-formamido-1-(5-phospho-D-ribosyl)imidazole-4-carboxamide + (6S)-5,6,7,8-tetrahydrofolate [RHEA:22192]

Sub-pathway: N(1)-(5-phospho-D-ribosyl)glycinamide from 5-phospho-alpha-D-ribose 1-diphosphate
Step 1 of 2: amidophosphoribosyltransferase (EC 2.4.2.14). Genes: purF (BCF53_106179, A0A4R3I5Y7)
  5-phospho-beta-D-ribosylamine + L-glutamate + diphosphate = 5-phospho-alpha-D-ribose 1-diphosphate + L-glutamine + H2O [RHEA:14905]
Step 2 of 2: phosphoribosylamine--glycine ligase (EC 6.3.4.13). Genes: purD (BCF53_105173, A0A4R3I6N1)
  5-phospho-beta-D-ribosylamine + glycine + ATP = N(1)-(5-phospho-beta-D-ribosyl)glycinamide + ADP + phosphate + H(+) [RHEA:17453]

Sub-pathway: N(2)-formyl-N(1)-(5-phospho-D-ribosyl)glycinamide from N(1)-(5-phospho-D-ribosyl)glycinamide (10-formyl THF route)
Step 1 of 1: phosphoribosylglycinamide formyltransferase 1 (EC 2.1.2.2). Genes: purN (BCF53_103320, A0A4R3I8P7)
  N(1)-(5-phospho-beta-D-ribosyl)glycinamide + (6R)-10-formyltetrahydrofolate = N(2)-formyl-N(1)-(5-phospho-beta-D-ribosyl)glycinamide + (6S)-5,6,7,8-tetrahydrofolate + H(+) [RHEA:15053]

Sub-pathway: N(2)-formyl-N(1)-(5-phospho-D-ribosyl)glycinamide from N(1)-(5-phospho-D-ribosyl)glycinamide (formate route)
Step 1 of 1: phosphoribosylglycinamide formyltransferase 2 (EC 6.3.1.21). Genes: purT (BCF53_108202, A0A4R3I6H4)
  N(1)-(5-phospho-beta-D-ribosyl)glycinamide + formate + ATP = N(2)-formyl-N(1)-(5-phospho-beta-D-ribosyl)glycinamide + ADP + phosphate + H(+) [RHEA:24829]

Sub-pathway: 5-amino-1-(5-phospho-D-ribosyl)imidazole from N(2)-formyl-N(1)-(5-phospho-D-ribosyl)glycinamide
Step 1 of 2: phosphoribosylformylglycinamidine synthase (EC 6.3.5.3). Genes: purL (BCF53_10590, A0A4R3I9C6)
  N(2)-formyl-N(1)-(5-phospho-beta-D-ribosyl)glycinamide + L-glutamine + ATP + H2O = 2-formamido-N(1)-(5-O-phospho-beta-D-ribosyl)acetamidine + L-glutamate + ADP + phosphate + H(+) [RHEA:17129]
Step 2 of 2: phosphoribosylformylglycinamidine cyclo-ligase (EC 6.3.3.1). Genes: purM (BCF53_103319, A0A4R3IBJ5)
  2-formamido-N(1)-(5-O-phospho-beta-D-ribosyl)acetamidine + ATP = 5-amino-1-(5-phospho-beta-D-ribosyl)imidazole + ADP + phosphate + H(+) [RHEA:23032]

Sub-pathway: 5-amino-1-(5-phospho-D-ribosyl)imidazole-4-carboxylate from 5-amino-1-(5-phospho-D-ribosyl)imidazole (N5-CAIR route)
Step 1 of 2: 5-(carboxyamino)imidazole ribonucleotide synthase (EC 6.3.4.18). Genes: purK (BCF53_101184, A0A4R3IBJ4)
  5-amino-1-(5-phospho-beta-D-ribosyl)imidazole + hydrogencarbonate + ATP = 5-carboxyamino-1-(5-phospho-D-ribosyl)imidazole + ADP + phosphate + 2 H(+) [RHEA:19317]
Step 2 of 2: 5-(carboxyamino)imidazole ribonucleotide mutase (EC 5.4.99.18). Genes: purE (BCF53_101185, A0A4R3IFS7)
  5-carboxyamino-1-(5-phospho-D-ribosyl)imidazole + H(+) = 5-amino-1-(5-phospho-D-ribosyl)imidazole-4-carboxylate [RHEA:13193]

Sub-pathway: 5-amino-1-(5-phospho-D-ribosyl)imidazole-4-carboxamide from 5-amino-1-(5-phospho-D-ribosyl)imidazole-4-carboxylate
Step 1 of 2: phosphoribosylaminoimidazolesuccinocarboxamide synthase (EC 6.3.2.6). Genes: purC (BCF53_101113, A0A4R3IB09)
  5-amino-1-(5-phospho-D-ribosyl)imidazole-4-carboxylate + L-aspartate + ATP = (2S)-2-[5-amino-1-(5-phospho-beta-D-ribosyl)imidazole-4-carboxamido]succinate + ADP + phosphate + 2 H(+) [RHEA:22628]
Step 2 of 2: adenylosuccinate lyase (EC 4.3.2.2). Genes: BCF53_103134 (A0A4R3I891)
  N(6)-(1,2-dicarboxyethyl)-AMP = fumarate + AMP [RHEA:16853]
  (2S)-2-[5-amino-1-(5-phospho-beta-D-ribosyl)imidazole-4-carboxamido]succinate = 5-amino-1-(5-phospho-beta-D-ribosyl)imidazole-4-carboxamide + fumarate [RHEA:23920]

Sub-pathway: formate from 10-formyl-5,6,7,8-tetrahydrofolate
Step 1 of 1: formyltetrahydrofolate deformylase (EC 3.5.1.10). Genes: purU (BCF53_10593, A0A4R3I6R1)
  (6R)-10-formyltetrahydrofolate + H2O = (6S)-5,6,7,8-tetrahydrofolate + formate + H(+) [RHEA:19833]

Pathway: IMP biosynthesis via de novo pathway (purine metabolism) in Reinekea marinisedimentorum.
